Organism: Populus trichocarpa
Source: PlantRegMap
Method: promoter scan with the factor's binding motif, no further support

Genes with the motif in their promoter (448):
Potri.001G003400, Potri.001G007000, Potri.001G025100, Potri.001G032800, Potri.001G040100, Potri.001G041200, Potri.001G041800, Potri.001G042700, Potri.001G054500, Potri.001G104800, Potri.001G125200, Potri.001G132300, Potri.001G136500, Potri.001G138400, Potri.001G143600, Potri.001G152200, Potri.001G169900, Potri.001G172900, Potri.001G177400, Potri.001G190800, Potri.001G196300, Potri.001G216500, Potri.001G240600, Potri.001G245200, Potri.001G246600,
Potri.001G250100, Potri.001G252600, Potri.001G256000, Potri.001G260900, Potri.001G265400, Potri.001G267300, Potri.001G282500, Potri.001G286300, Potri.001G349500, Potri.001G355200, Potri.001G360100, Potri.001G379000, Potri.001G393800, Potri.001G399700, Potri.001G404100, Potri.001G404400, Potri.001G420200, Potri.001G433600, Potri.001G470200, Potri.002G004000, Potri.002G022800, Potri.002G028700, Potri.002G030500, Potri.002G034000, Potri.002G035700,
Potri.002G038700, Potri.002G040100, Potri.002G055300, Potri.002G063700, Potri.002G072200, Potri.002G083600, Potri.002G087400, Potri.002G087700, Potri.002G091900, Potri.002G118300, Potri.002G118400, Potri.002G120600, Potri.002G122800, Potri.002G129900, Potri.002G130400, Potri.002G136400, Potri.002G141100, Potri.002G158000, Potri.002G181400, Potri.002G182600, Potri.002G182900, Potri.002G186400, Potri.002G190400, Potri.002G197400, Potri.002G197900,
Potri.002G203400, Potri.002G205000, Potri.002G218100, Potri.002G222200, Potri.002G261500, Potri.003G006200, Potri.003G012500, Potri.003G014200, Potri.003G035700, Potri.003G051100, Potri.003G056400, Potri.003G056600, Potri.003G057100, Potri.003G057200, Potri.003G064100, Potri.003G067700, Potri.003G069400, Potri.003G069500, Potri.003G072300, Potri.003G082500, Potri.003G118000, Potri.003G119600, Potri.003G120800, Potri.003G133200, Potri.003G133600,
Potri.003G143100, Potri.003G143800, Potri.003G161200, Potri.003G173600, Potri.003G192300, Potri.003G200600, Potri.003G203100, Potri.003G207400, Potri.003G214800, Potri.004G018300, Potri.004G030300, Potri.004G033300, Potri.004G038000, Potri.004G044000, Potri.004G048900, Potri.004G050300, Potri.004G096400, Potri.004G107500, Potri.004G107600, Potri.004G107700, Potri.004G127700, Potri.004G138600, Potri.004G146100, Potri.004G170600, Potri.004G175400,
Potri.004G186500, Potri.004G186600, Potri.004G187700, Potri.004G198200, Potri.004G198300, Potri.004G198900, Potri.004G202400, Potri.004G214300, Potri.004G234400, Potri.005G002100, Potri.005G015800, Potri.005G017800, Potri.005G020500, Potri.005G029100, Potri.005G029500, Potri.005G033700, Potri.005G058800, Potri.005G077300, Potri.005G084800, Potri.005G086800, Potri.005G098400, Potri.005G110400, Potri.005G139300, Potri.005G147800, Potri.005G172900,
Potri.005G178000, Potri.005G183700, Potri.005G197500, Potri.005G198900, Potri.005G203500, Potri.005G207300, Potri.005G238800, Potri.005G239600, Potri.005G245900, Potri.005G251300, Potri.005G257900, Potri.006G019200, Potri.006G019300, Potri.006G044800, Potri.006G095700, Potri.006G099200, Potri.006G117300, Potri.006G117900, Potri.006G127000, Potri.006G128800, Potri.006G137700, Potri.006G139600, Potri.006G153900, Potri.006G165100, Potri.006G166300,
Potri.006G175500, Potri.006G179100, Potri.006G180500, Potri.006G203800, Potri.006G209500, Potri.006G209600, Potri.006G214900, Potri.006G257300, Potri.006G263800, Potri.006G267600, Potri.006G271500, Potri.006G276600, Potri.006G276900, Potri.006G277400, Potri.007G011800, Potri.007G035000, Potri.007G042400, Potri.007G064400, Potri.007G080400, Potri.007G081000, Potri.007G099400, Potri.007G109200, Potri.007G115800, Potri.007G146300, Potri.008G003500,
Potri.008G004200, Potri.008G032500, Potri.008G037300, Potri.008G039300, Potri.008G044600, Potri.008G066500, Potri.008G070500, Potri.008G072200, Potri.008G087500, Potri.008G090300, Potri.008G099900, Potri.008G107200, Potri.008G120100, Potri.008G124000, Potri.008G133400, Potri.008G134200, Potri.008G166000, Potri.008G167200, Potri.008G173100, Potri.008G174100, Potri.008G174200, Potri.008G179300, Potri.008G179700, Potri.008G202200, Potri.008G211700,
Potri.009G003900, Potri.009G004500, Potri.009G006800, Potri.009G007800, Potri.009G011500, Potri.009G019200, Potri.009G025600, Potri.009G027800, Potri.009G037300, Potri.009G041700, Potri.009G053900, Potri.009G060000, Potri.009G070600, Potri.009G080500, Potri.009G081200, Potri.009G106100, Potri.009G110100, Potri.009G115400, Potri.009G115500, Potri.009G159600, Potri.009G169800, Potri.010G000600, Potri.010G003200, Potri.010G023400, Potri.010G042100,
Potri.010G048200, Potri.010G054600, Potri.010G062700, Potri.010G064300, Potri.010G072600, Potri.010G076800, Potri.010G087700, Potri.010G089900, Potri.010G092500, Potri.010G100800, Potri.010G108000, Potri.010G108200, Potri.010G109200, Potri.010G109500, Potri.010G111100, Potri.010G115000, Potri.010G115800, Potri.010G116300, Potri.010G120700, Potri.010G138500, Potri.010G167500, Potri.010G185500, Potri.010G191600, Potri.010G213800, Potri.010G222900,
Potri.010G224000, Potri.010G232300, Potri.010G243700, Potri.010G243800, Potri.010G254600, Potri.011G012100, Potri.011G039200, Potri.011G041700, Potri.011G046700, Potri.011G052900, Potri.011G064000, Potri.011G067600, Potri.011G094400, Potri.011G106700, Potri.011G107900, Potri.011G123300, Potri.011G143600, Potri.011G145500, Potri.012G002700, Potri.012G007500, Potri.012G024400, Potri.012G055000, Potri.012G055900, Potri.012G059400, Potri.012G062000,
Potri.012G068700, Potri.012G073100, Potri.012G082300, Potri.012G090500, Potri.012G094300, Potri.012G104100, Potri.012G124100, Potri.012G129200, Potri.012G141300, Potri.013G006500, Potri.013G011700, Potri.013G013200, Potri.013G035100, Potri.013G045800, Potri.013G047300, Potri.013G056500, Potri.013G065700, Potri.013G076300, Potri.013G080900, Potri.013G083100, Potri.013G098900, Potri.013G116900, Potri.013G155600, Potri.014G033600, Potri.014G033900,
Potri.014G036000, Potri.014G038800, Potri.014G044300, Potri.014G047000, Potri.014G072900, Potri.014G075300, Potri.014G083300, Potri.014G083800, Potri.014G087400, Potri.014G089600, Potri.014G090600, Potri.014G100300, Potri.014G115500, Potri.014G116800, Potri.014G118000, Potri.014G120100, Potri.014G122400, Potri.014G123800, Potri.014G132300, Potri.014G136300, Potri.014G140000, Potri.014G148200, Potri.014G160000, Potri.014G165300, Potri.014G169400,
Potri.014G170300, Potri.014G178300, Potri.014G179800, Potri.014G191100, Potri.014G192800, Potri.015G007200, Potri.015G007300, Potri.015G008400, Potri.015G013800, Potri.015G018800, Potri.015G026500, Potri.015G029700, Potri.015G030800, Potri.015G046600, Potri.015G076000, Potri.015G079800, Potri.015G090800, Potri.015G102400, Potri.015G125800, Potri.015G130900, Potri.015G135500, Potri.015G136400, Potri.015G138500, Potri.015G140800, Potri.015G148500,
Potri.016G006700, Potri.016G030100, Potri.016G046200, Potri.016G046400, Potri.016G065900, Potri.016G079300, Potri.016G080100, Potri.016G090100, Potri.016G097000, Potri.016G101700, Potri.016G110400, Potri.016G120900, Potri.016G128200, Potri.016G137300, Potri.016G143800, Potri.017G014400, Potri.017G040500, Potri.017G041000, Potri.017G043200, Potri.017G057500, Potri.017G069900, Potri.017G085200, Potri.017G094500, Potri.017G102500, Potri.017G108500,
Potri.017G125400, Potri.017G128600, Potri.017G130300, Potri.018G021200, Potri.018G070700, Potri.018G074500, Potri.018G079100, Potri.018G082100, Potri.018G089800, Potri.018G129200, Potri.018G139000, Potri.019G000100, Potri.019G010900, Potri.019G020500, Potri.019G023000, Potri.019G031400, Potri.019G037900, Potri.019G043000, Potri.019G052600, Potri.019G058600, Potri.019G062300, Potri.019G064200, Potri.019G064600, Potri.019G074500, Potri.019G075600,
Potri.019G085800, Potri.019G088300, Potri.019G088400, Potri.019G098200, Potri.T002500, Potri.T002800, Potri.T003000, Potri.T013100, Potri.T039900, Potri.T058100, Potri.T070800, Potri.T101700, Potri.T102400, Potri.T111300, Potri.T118200, Potri.T118300, Potri.T132600, Potri.T134200, Potri.T137100, Potri.T138000, Potri.T141400, Potri.T141600, Potri.T152600

Regulon: Potri.004G140600 targets
